Pathway: Other types of O-glycan biosynthesis - Mugil cephalus (flathead mullet)
KEGG pathway mcep00514
Organism: Mugil cephalus (flathead mullet) (Eukaryotes > Animals > Fishes > other Teleostei)
Genes are placed on KEGG's reference pathway by orthology. The organism may not use every step.
Class: Metabolism > Glycan biosynthesis and metabolism

Reactions:
  UDP-alpha-D-galactose + Procollagen 5-hydroxy-L-lysine <=> UDP + 5-(D-Galactosyloxy)-L-lysine-procollagen (R03380, EC 2.4.1.50). Catalysed by collagen beta-1,O-galactosyltransferase: cercam (124997034), colgalt1a (124997434), 125004485, colgalt2b (125009877), colgalt2a (125010713); lysyl hydroxylase/galactosyltransferase/glucosyltransferase: plod3 (125008878).
  UDP-glucose + 5-(D-Galactosyloxy)-L-lysine-procollagen <=> UDP + 1,2-D-Glucosyl-5-D-(galactosyloxy)-L-lysine-procollagen (R04491, EC 2.4.1.66). Catalysed by lysyl hydroxylase/galactosyltransferase/glucosyltransferase: plod3.
  UDP-N-acetyl-D-galactosamine + [Protein]-L-serine <=> UDP + Tn antigen (R05907, EC 2.4.1.41). Catalysed by polypeptide N-acetylgalactosaminyltransferase: 124995466, galnt11 (124995490), galnt14 (124999267), 124999933, galnt7 (125003901), galnt18b (125004898), galnt2 (125005168), galnt9 (125012630), galnt17 (125012996), 125014836, 125014837, 125014838, galnt18a (125015010), galnt6 (125015283), galnt1 (125016207), galnt3 (125017314), 125017992, galnt13 (125018204), 125020074, galnt4 (125020294), galnt12 (125020369), 125020673, 125021068, galnt16 (125024012).
  UDP-D-galactose + Tn antigen <=> UDP + Thomsen-Friedenreich antigen (R05908, EC 2.4.1.122). Catalysed by glycoprotein-N-acetylgalactosamine 3-beta-galactosyltransferase: c1galt1la (124995922), c1galt1lb (125006419), c1galt1a (125019436); C1GALT1-specific chaperone 1: c1galt1c1 (125008370).
  Dolichyl phosphate D-mannose + [Protein]-L-serine <=> Dolichyl phosphate + G13027 (R07620, EC 2.4.1.109). Catalysed by dolichyl-phosphate-mannose-protein mannosyltransferase: pomt1 (125012312), pomt2 (125024191).
  UDP-D-xylose + G13051 <=> UDP + G03532 (R09290, EC 2.4.2.42). Catalysed by UDP-D-xylose:beta-D-glucoside alpha-1,3-D-xylosyltransferase: gxylt1b (125000048), gxylt2 (125006076), 125014989.
  GDP-L-fucose + [Protein]-L-serine <=> GDP + G13052 (R09295, EC 2.4.1.221). Catalysed by peptide-O-fucosyltransferase: pofut2 (125017453), pofut1 (125018069).
  UDP-N-acetyl-D-glucosamine + G13052 <=> UDP + G13053 (R09296, EC 2.4.1.222). Catalysed by fringe: lfng (124998144), mfng (125003989), 125004537, rfng (125022843).
  CMP-N-acetylneuraminate + G13054 <=> CMP + G05914 (R09297, EC 2.4.3.6). Catalysed by N-acetyllactosaminide alpha-2,3-sialyltransferase (sialyltransferase 6): st3gal3a (125009042), st3gal3b (125010496).
  CMP-N-acetylneuraminate + G13054 <=> CMP + G10982 (R09298, EC 2.4.3.1). Catalysed by beta-galactoside alpha-2,6-sialyltransferase (sialyltransferase 1): st6gal1 (125021239); beta-galactoside alpha-2,6-sialyltransferase (sialyltransferase 2): st6gal2a (125017504).
  UDP-D-galactose + G13053 <=> UDP + G13054 (R09299, EC 2.4.1.-). Catalysed by beta-1,4-galactosyltransferase 1: 124995861, b4galt1l (125007953); beta-1,4-galactosyltransferase 2: b4galt2 (125010326); beta-1,4-galactosyltransferase 3: b4galt3 (125013399), si:dkey-199f5.8 (125016390).
  UDP-N-acetyl-D-glucosamine + [Protein]-L-serine <=> UDP + G12573 (R09304, EC 2.4.1.255). Catalysed by protein O-GlcNAc transferase: 125007761; EGF domain-specific O-GlcNAc transferase: eogt (125007460).
  UDP-D-glucose + [Protein]-L-serine <=> UDP + G13051 (R09315, EC 2.4.1.376). Catalysed by EGF-domain serine glucosyl/xylosyltransferase: poglut1 (125000800).
  UDP-D-glucose + G13052 <=> UDP + G10981 (R09316, EC 2.4.1.-). Catalysed by UDP-glucose:O-linked fucose beta-1,3-glucosyltransferase: b3glcta (125014161), b3glctb (125020717).
  UDP-D-xylose + G03532 <=> UDP + G10913 (R12637, EC 2.4.2.62). Catalysed by xylosyl alpha-1,3-xylosyltransferase: xxylt1 (125009998).

Other genes on the map:
  pofut4 (125008123): peptide-O-fucosyltransferase [K11257; EC 2.4.1.221]
